Organism: Clohesyomyces aquaticus. Proteins placed by automatic annotation (unreviewed entries).

Sub-pathway: D-ribose 5-phosphate from beta-D-ribopyranose
Step 2 of 2: ribokinase (EC 2.7.1.15). Genes: BCR34DRAFT_528111 (A0A1Y2A9J8)
  D-ribose + ATP = D-ribose 5-phosphate + ADP + H(+) [RHEA:13697]

Pathway: D-ribose degradation (carbohydrate metabolism) in Clohesyomyces aquaticus.
